A KEGG organism pathway
Organism: Dendrobium catenatum (Eukaryotes > Plants > Monocots > Orchid family)
Projected from a reference pathway through KEGG orthologs, so not all of it need apply to this organism.

Genes
  110108067: transcription initiation factor IIA large subunit [K03122]
  110093826: transcription initiation factor IIA subunit 2 [K03123]
  110092811: transcription initiation factor IIB [K03124]
  110104686: plant-specific TFIIB-related protein 1 [K03124]
  110102616: TATA-box-binding protein [K03120]
  110109067: TATA-box-binding protein-like [K03120]
  110113399: transcription initiation factor TFIID subunit 1 [K03125; EC 2.3.1.48, 2.7.11.1]
  110097248: transcription initiation factor TFIID subunit 2 isoform X1 [K03128]
  110109901: transcription initiation factor TFIID subunit 7-like [K03132]
  110109237: transcription initiation factor TFIID subunit 7 isoform X1 [K03132]
  110102718: transcription initiation factor TFIID subunit 8 [K14649]
  110098875: transcription initiation factor TFIID subunit 8 [K14649]
  110113680: transcription initiation factor TFIID subunit 10 isoform X1 [K03134]
  110096220: transcription initiation factor TFIID subunit 5 isoform X1 [K03130]
  110103539: transcription initiation factor TFIID subunit 4b-like isoform X1 [K03129]
  110095516: transcription initiation factor TFIID subunit 4b [K03129]
  110100355: transcription initiation factor TFIID subunit 12b [K03126]
  110115291: transcription initiation factor TFIID subunit 12b-like isoform X1 [K03126]
  110092742: transcription initiation factor TFIID subunit 12 [K03126]
  110099498: transcription initiation factor TFIID subunit 6 isoform X1 [K03131]
  110095833: transcription initiation factor TFIID subunit 9 isoform X1 [K03133]
  110104598: transcription initiation factor TFIID subunit 9-like [K03133]
  110115848: transcription initiation factor TFIID subunit 11 [K03135]
  110109770: general transcription factor IIE subunit 1 [K03136]
  110110018: transcription initiation factor IIE subunit beta-like [K03137]
  110110151: uncharacterized protein LOC110110151 [K03137]
  110103646: transcription initiation factor IIF subunit alpha [K03138]
  110106705: transcription initiation factor IIF subunit beta [K03139; EC 5.6.2.-]
  110097683: general transcription and DNA repair factor IIH subunit TFB1-1 isoform X1 [K03141]
  110101134: general transcription factor IIH subunit 2 [K03142]
  110096473: general transcription and DNA repair factor IIH subunit TFB4 isoform X1 [K03143]
  110102304: general transcription and DNA repair factor IIH subunit TFB2 [K03144]
  110104065: general transcription and DNA repair factor IIH helicase subunit XPB1 isoform X1 [K10843; EC 5.6.2.4]
  110092615: general transcription and DNA repair factor IIH helicase subunit XPD isoform X1 [K10844; EC 5.6.2.3]
  110096338: general transcription and DNA repair factor IIH subunit TFB5-like isoform X2 [K10845]
  110108334: cyclin-dependent kinase D-1 isoform X1 [K02202; EC 2.7.11.22, 2.7.11.23]
  110107532: uncharacterized protein LOC110107532 [K10842]
  110111887: cyclin-H1-1 [K06634]

This pathway is Basal transcription factors - Dendrobium catenatum.
KEGG pathway dct03022
Class: Genetic Information Processing > Transcription
